UDP-alpha-D-xylose biosynthesis in Elaeis guineensis

Class: Nucleotide-sugar biosynthesis. Proteins placed by automatic annotation (unreviewed entries).

Sub-pathway: UDP-alpha-D-xylose from UDP-alpha-D-glucuronate
Step 1 of 1: UDP-glucuronate decarboxylase (EC 4.1.1.35). Genes: LOC105033832 (A0A6I9QDW6), LOC105044444 (A0A6I9R4U8), LOC105045703 (A0A6I9R834), LOC105056964 (A0A6I9S5V7)
  UDP-alpha-D-glucuronate + H(+) = UDP-alpha-D-xylose + CO2 [RHEA:23916]

Not placed at a step:
Other members. Genes: LOC105052525 (A0A6I9S192), LOC105057468 (A0A6I9S7G7)
